MapMan bin: Lipid metabolism > fatty acid biosynthesis > endoplasmic reticulum-localized fatty acid elongase (FAE) system > fatty acid elongation complex > enoyl-CoA reductase (ECR)
Species: Arabidopsis thaliana
Database: MapMan bin assignment (PLAZA 5.0)
Identifier: 5.1.6.1.3
Parent bin: Lipid metabolism > fatty acid biosynthesis > endoplasmic reticulum-localized fatty acid elongase (FAE) system > fatty acid elongation complex

Genes assigned to this bin (1):
- CER10 (3-oxo-5-alpha-steroid 4-dehydrogenase family protein)
